# Amino acid metabolism > biosynthesis > aspartate family > aspartate-derived amino acids > methionine

Organism: Helianthus annuus
Source: MapMan bin assignment (PLAZA 5.0)

Amino acid metabolism > biosynthesis > aspartate family > aspartate-derived amino acids > methionine > transsulfuration pathway (3):
- HanXRQChr09g0262661
- HanXRQChr06g0176921
- HanXRQChr11g0325161

Amino acid metabolism > biosynthesis > aspartate family > aspartate-derived amino acids > methionine > L-homocysteine S-methyltransferase activities (3):
HanXRQChr07g0197131 HanXRQChr13g0398861 HanXRQChr14g0453101

Amino acid metabolism > biosynthesis > aspartate family > aspartate-derived amino acids > methionine > S-methylmethionine cycle (5):
HanXRQChr04g0109261 HanXRQChr08g0213361 HanXRQChr10g0282261 HanXRQChr15g0469711 HanXRQChr16g0529241

Amino acid metabolism > biosynthesis > aspartate family > aspartate-derived amino acids > methionine > salvage pathway (8):
HanXRQChr01g0010261 HanXRQChr16g0513771 HanXRQChr11g0328541 HanXRQChr09g0270181 HanXRQChr10g0296961 HanXRQChr12g0364161 HanXRQChr11g0346651 HanXRQChr10g0294891

Identifier: 4.1.2.2.6
Parent bin: Amino acid metabolism > biosynthesis > aspartate family > aspartate-derived amino acids
Child terms with annotated genes: Amino acid metabolism > biosynthesis > aspartate family > aspartate-derived amino acids > methionine > transsulfuration pathway (3); Amino acid metabolism > biosynthesis > aspartate family > aspartate-derived amino acids > methionine > L-homocysteine S-methyltransferase activities (3); Amino acid metabolism > biosynthesis > aspartate family > aspartate-derived amino acids > methionine > S-methylmethionine cycle (5); Amino acid metabolism > biosynthesis > aspartate family > aspartate-derived amino acids > methionine > salvage pathway (8)
